Motor proteins - Phragmites australis (common reed)
KEGG pathway paua04814
Organism: Phragmites australis (common reed) (Eukaryotes > Plants > Monocots > Grass family)
Derived from the reference map by orthology, which does not show that the pathway is active here.
Class: Cellular Processes > Cell motility

Genes
  133913205: tubulin alpha-1 chain [K07374]
  133883203: tubulin beta-1 chain [K07375]
  133884518: tubulin beta-4 chain-like [K07375]
  133913450: tubulin beta-7 chain [K07375]
  133927205: tubulin beta-1 chain-like [K07375]
  133886145: actin-7-like [K10355]
  133903338: actin-2 [K10355]
  133905938: actin-7-like [K10355]
  133909241: actin-7-like [K10355]
  133915058: actin-3-like isoform X1 [K10355]
  133892010: myosin-8-like [K10357]
  133919920: protein OPAQUE1 [K10357]
  133920925: myosin-6-like isoform X1 [K10357]
  133926559: myosin-11-like [K10357]
  133916018: probable F-actin-capping protein subunit beta isoform X1 [K10365]
  133912196: kinesin-like protein KIN-5B isoform X1 [K10398]
  133893434: kinesin-like protein KIN-12E [K10400]
  133883871: kinesin-like protein KIN-10C [K10403]
  133909945: uncharacterized protein LOC133909945 [K10418]
  133913764: uncharacterized protein LOC133913764 [K10418]
  133921885: uncharacterized protein LOC133921885 [K10418]
  133888521: kinesin-like protein KIN-7E, chloroplastic [K11498]
  133895457: kinesin-like protein KIN-7H isoform X1 [K11498]
  133897862: kinesin-like protein KIN-7J [K11498]
  133899928: kinesin-like protein KIN-7L isoform X1 [K11498]
  133907288: kinesin-like protein KIN-7K, chloroplastic [K11498]
  133906611: kinesin-like protein KIN-8A [K26157]
  133915357: kinesin-like protein KIN-8B [K26157]
  133915383: kinesin-like protein KIN-8A [K26157]
